N(7)-methylguanine-tRNA biosynthesis in Rasiella rasia

Class: tRNA modification. Proteins placed by automatic annotation (unreviewed entries).

Member: tRNA (guanine(46)-N(7))-methyltransferase (EC 2.1.1.33). Genes: trmB (G5B37_07940, A0A6G6GLN7)
  guanosine(46) in tRNA + S-adenosyl-L-methionine = N(7)-methylguanosine(46) in tRNA + S-adenosyl-L-homocysteine [RHEA:42708]
